Taurine and hypotaurine metabolism - Chaetura pelagica (chimney swift)
KEGG pathway cpea00430
Organism: Chaetura pelagica (chimney swift) (Eukaryotes > Animals > Birds > other Neoaves)
Genes are placed on KEGG's reference pathway by orthology. The organism may not use every step.
Class: Metabolism > Metabolism of other amino acids

Reactions
  L-Cysteine => 3-Sulfino-L-alanine. L-Cysteine + Oxygen <=> 3-Sulfino-L-alanine (R00893, EC 1.13.11.20). Catalysed by cysteine dioxygenase: CDO1 (104392920).
  L-Cysteate => Taurine. L-Cysteate <=> Taurine + CO2 (R01682, EC 4.1.1.15, 4.1.1.29). Catalysed by glutamate decarboxylase: GAD1 (104387383), GAD2 (104397094); sulfinoalanine decarboxylase / aspartate 1-decarboxylase: GADL1 (104397531).
  Taurine => 5-L-Glutamyl-taurine. (5-L-Glutamyl)-peptide + Taurine <=> Peptide + 5-L-Glutamyl-taurine (R01687, EC 2.3.2.2). Catalysed by gamma-glutamyltranspeptidase / glutathione hydrolase: GGT7 (104390674); gamma-glutamyltranspeptidase / glutathione hydrolase / leukotriene-C4 hydrolase: GGT5 (104395121), GGT1 (104395122).
  Taurine => Taurocholate. Choloyl-CoA + Taurine <=> CoA + Taurocholate (R03720, EC 2.3.1.65). Catalysed by bile acid-CoA:amino acid N-acyltransferase: 104393367.
  3-Sulfino-L-alanine => Hypotaurine. 3-Sulfino-L-alanine <=> Hypotaurine + CO2 (R02466, EC 4.1.1.15, 4.1.1.29). Catalysed by glutamate decarboxylase: GAD1, GAD2; sulfinoalanine decarboxylase / aspartate 1-decarboxylase: GADL1.
  Hypotaurine => Taurine. Hypotaurine + NADPH + H+ + Oxygen <=> Taurine + NADP+ + H2O (R12959, EC 1.8.1.-). Catalysed by dimethylaniline monooxygenase (N-oxide forming) / hypotaurine monooxygenase: FMO1 (104390562), FMO4 (104390563), 104390685, 104390687.
